nicotine biosynthesis in Ectocarpus fasciculatus
Subsystem of 16bestgem Ectocarpus fasciculatus MALE, a genome-scale metabolic model of Ectocarpus fasciculatus. It holds 3 reactions and 4 genes.

reaction | equation | compartment | EC | gene rule | PMID
L-aspartate oxidase | L-aspartate + dioxygen -> H+ + 2-iminosuccinate + hydrogen peroxide | cytosol | - | E_fasciculatus_M_contig21_7019_1 | -
quinolinate synthase | 2-iminosuccinate + glycerone phosphate -> quinolinate + 2 H2O + phosphate | cytosol | - | E_fasciculatus_M_contig37_11600_1 | -
Nicotinate-nucleotide:pyrophosphate phosphoribosyltransferase | 5-phospho-α-D-ribose 1-diphosphate + quinolinate + 2 H+ -> β-nicotinate D-ribonucleotide + diphosphate + CO2 | cytosol | - | (E_fasciculatus_M_contig12_2077_1) or (E_fasciculatus_M_contig36_11453_1) | -

Genes: E_fasciculatus_M_contig21_7019_1, E_fasciculatus_M_contig37_11600_1, E_fasciculatus_M_contig12_2077_1, E_fasciculatus_M_contig36_11453_1